UMP biosynthesis via de novo pathway in Bifidobacterium choloepi

Class: Pyrimidine metabolism. Proteins placed by automatic annotation (unreviewed entries).

Sub-pathway: (S)-dihydroorotate from bicarbonate
Step 1 of 3: carbamoyl-phosphate synthase (glutamine-hydrolyzing) (EC 6.3.5.5); glutaminase (EC 3.5.1.2). Genes: carA (F6S87_01925, A0A6I5NGA7)
  hydrogencarbonate + L-glutamine + 2 ATP + H2O = carbamoyl phosphate + L-glutamate + 2 ADP + phosphate + 2 H(+) [RHEA:18633]
  L-glutamine + H2O = L-glutamate + NH4(+) [RHEA:15889]
Step 1 of 3: carbamoyl-phosphate synthase (glutamine-hydrolyzing) (EC 6.3.5.5); carbamoyl-phosphate synthase (ammonia) (EC 6.3.4.16). Genes: carB (F6S87_01920, A0A6I5NKM7)
  hydrogencarbonate + L-glutamine + 2 ATP + H2O = carbamoyl phosphate + L-glutamate + 2 ADP + phosphate + 2 H(+) [RHEA:18633]
  hydrogencarbonate + NH4(+) + 2 ATP = carbamoyl phosphate + 2 ADP + phosphate + 2 H(+) [RHEA:18029]
Step 2 of 3: aspartate carbamoyltransferase (EC 2.1.3.2). Genes: pyrB (F6S87_00695, A0A6I5MY26)
  carbamoyl phosphate + L-aspartate = N-carbamoyl-L-aspartate + phosphate + H(+) [RHEA:20013]

Sub-pathway: UMP from orotate
Step 1 of 2: orotate phosphoribosyltransferase (EC 2.4.2.10). Genes: pyrE (F6S87_00665, A0A6I5N5W3)
  orotidine 5'-phosphate + diphosphate = orotate + 5-phospho-alpha-D-ribose 1-diphosphate [RHEA:10380]
Step 2 of 2: orotidine-5'-phosphate decarboxylase (EC 4.1.1.23). Genes: pyrF (F6S87_01915, A0A6I5N6H5), pyrF (F6S87_00680, A0A6I5NCF7)
  orotidine 5'-phosphate + H(+) = UMP + CO2 [RHEA:11596]

Not placed at a step:
Member. Genes: pyrD (F6S87_00670, A0A6I5NJX7)
  (S)-dihydroorotate + A = orotate + AH2 [RHEA:18073]
